Organism: Desulfohalobium retbaense DSM 5692. Proteins placed by automatic annotation (unreviewed entries).

Sub-pathway: phenylpyruvate from prephenate
Step 1 of 1: prephenate dehydratase (EC 4.2.1.51); chorismate mutase (EC 5.4.99.5). Genes: Dret_0116 (C8WZE3)
  prephenate + H(+) = 3-phenylpyruvate + CO2 + H2O [RHEA:21648]
  chorismate = prephenate [RHEA:13897]

Pathway: L-phenylalanine biosynthesis (amino-acid biosynthesis) in Desulfohalobium retbaense DSM 5692.
